Histidine biosynthesis I

Organism: Vitis vinifera
Source: Plant Reactome R-VVN-1119509; GO: L-histidine biosynthetic process (GO:0000105)

Inferred computationally, by protein orthology, from the curated rice pathway; names of forms and residue numbers follow that pathway's proteins.

Part of: Amino acid biosynthesis

Steps in order:

(1) ATP phosphoribosyltransferase
Equation: PRPP + ATP → phosphoribosyl-ATP + PPi
Location: plastid stroma
Catalysed by: Vitvi12g02013, ATP phosphoribosyltransferase activity (EC 2.4.2.17)
Where:
  PRPP = 5-O-phosphono-alpha-D-ribofuranosyl diphosphate
  phosphoribosyl-ATP = 1-(5-phospho-D-ribosyl)-ATP
Followed by: step 2

(2) Phosphoribosyl-ATP pyrophosphatase
Equation: phosphoribosyl-ATP + H2O → PPi + phosphoribosyl-AMP
Location: plastid stroma
Catalysed by: Vitvi14g01447, phosphoribosyl-ATP diphosphatase activity (EC 3.6.1.31)
Where:
  phosphoribosyl-AMP = 1-(5-phospho-beta-D-ribosyl)-5'-AMP
Followed by: step 3

(3) Phosphoribosyl-AMP cyclohydrolase
Equation: phosphoribosyl-AMP + H2O → phosphoribosylformiminoAICAR-phosphate
Location: plastid stroma
Catalysed by: Vitvi14g01447, phosphoribosyl-AMP cyclohydrolase activity (EC 3.5.4.19)
Where:
  phosphoribosylformiminoAICAR-phosphate = 1-(5-phospho-beta-D-ribosyl)-5-[(5-phospho-beta-D-ribosylamino)methylideneamino]imidazole-4-carboxamide
Followed by: step 4

(4) N-(5'-phospho-D-ribosylformimino)-5-amino-1-(5''-phosphoribosyl)-4- imidazole carboxamide isomerase
Equation: phosphoribosylformiminoAICAR-phosphate → phosphoribulosylformimino-AICAR-P
Location: plastid stroma
Catalysed by: Vitvi08g01457, 1-(5-phosphoribosyl)-5-[(5-phosphoribosylamino)methylideneamino]imidazole-4-carboxamide isomerase activity (EC 5.3.1.16)
Where:
  phosphoribulosylformimino-AICAR-P = 5-[(5-phospho-1-deoxy-D-ribulos-1-ylimino)methylamino]-1-(5-phospho-beta-D-ribosyl)imidazole-4-carboxamide
Followed by: step 5

(5) Imidazoleglycerol phosphate synthase
Equation: phosphoribulosylformimino-AICAR-P + L-Gln → D-erythro-imidazole-glycerol-phosphate + L-Glu + AICAR
Location: plastid stroma
Catalysed by: Vitvi08g01457, pentosyltransferase activity (EC 2.4.2)
Where:
  L-Gln = L-glutamine zwitterion
  D-erythro-imidazole-glycerol-phosphate = D-erythro-1-(imidazol-4-yl)glycerol 3-phosphate
  L-Glu = L-glutamate(1-)
  AICAR = 5-amino-1-(5-phospho-D-ribosyl)imidazole-4-carboxamide(2-)
Followed by: step 6

(6) Imidazoleglycerol-phosphate dehydratase
Equation: D-erythro-imidazole-glycerol-phosphate → imidazole acetol-phosphate + H2O
Location: plastid stroma
Catalysed by: Vitvi05g00497, imidazoleglycerol-phosphate dehydratase activity (EC 4.2.1.19)
Where:
  imidazole acetol-phosphate = 3-(imidazol-4-yl)-2-oxopropyl dihydrogen phosphate
Followed by: step 7

(7) Histidinol-phosphate aminotransferase
Equation: imidazole acetol-phosphate + L-Glu → L-histidinol-phosphate + 2OG
Location: plastid stroma
Catalysed by: Homologues of histidinol-phosphate transferase (LOC_OS02G47940.1), L-histidinol-phosphate:2-oxoglutarate transaminase activity (EC 2.6.1.9)
Where:
  2OG = 2-oxoglutarate(2-)
  Homologues of histidinol-phosphate transferase (LOC_OS02G47940.1) = any of Vitvi18g01670, Vitvi06g00220
Followed by: step 8

(8) Histidinol-phosphatase
Equation: L-histidinol-phosphate + H2O → L-histidinol + Pi
Location: plastid stroma
Catalysed by: Vitvi03g00287, histidinol-phosphatase activity (EC 3.1.3.15)
Followed by: step 9

(9) Histidinol dehydrogenase
Equation: L-histidinol + NAD+ → NADH + L-histidinal
Location: plastid stroma
Catalysed by: Vitvi18g01292, histidinol dehydrogenase activity (EC 1.1.1.23)
Followed by: step 10

(10) Histidinol dehydrogenase
Equation: NAD+ [plastid stroma] + H2O [plastid stroma] + L-histidinal [plastid stroma] → L-His [cytosol] + NADH [plastid stroma]
Catalysed by: Vitvi18g01292 [plastid stroma], histidinol dehydrogenase activity (EC 1.1.1.23)
Where:
  L-His = L-histidine zwitterion

Participating genes (8): Vitvi03g00287, Vitvi05g00497, Vitvi06g00220, Vitvi08g01457, Vitvi12g02013, Vitvi14g01447, Vitvi18g01292, Vitvi18g01670